Mismatch repair - Cygnus atratus (black swan)
KEGG pathway cata03430
Organism: Cygnus atratus (black swan) (Eukaryotes > Animals > Birds > Anseriformes)
Projected from a reference pathway through KEGG orthologs, so not all of it need apply to this organism.
Class: Genetic Information Processing > Replication and repair

## Genes
- POLD2 (118260936): DNA polymerase delta subunit 2 [K02328]
- SSBP1 (118259198): single-stranded DNA-binding protein, mitochondrial [K03111]
- POLD3 (118260256): DNA polymerase delta subunit 3 [K03504]
- POLD4 (118244450): DNA polymerase delta subunit 4 [K03505]
- PCNA (118259352): proliferating cell nuclear antigen [K04802]
- RPA1 (118261321): replication protein A 70 kDa DNA-binding subunit [K07466]
- MLH1 (118250920): DNA mismatch repair protein Mlh1 isoform X1 [K08734]
- MSH2 (118256527): DNA mismatch repair protein Msh2 [K08735]
- MSH3 (118258654): DNA mismatch repair protein Msh3 isoform X1 [K08736]
- MSH6 (118256515): DNA mismatch repair protein Msh6 [K08737]
- MLH3 (118244469): DNA mismatch repair protein Mlh3 isoform X2 [K08739]
- RPA2 (118257308): replication protein A 32 kDa subunit isoform X1 [K10739]
- RPA3 (118247338): replication protein A 14 kDa subunit [K10740]
- EXO1 (118253934): LOW QUALITY PROTEIN: exonuclease 1 [K10746; EC 3.1.-.-]
- LIG1 (118259886): DNA ligase 1 [K10747; EC 6.5.1.1, 6.5.1.6, 6.5.1.7]
- RFC1 (118248681): replication factor C subunit 1 isoform X1 [K10754]
- RFC4 (118253142): replication factor C subunit 4 [K10755]
- RFC2 (118254116): replication factor C subunit 2 [K10755]
- RFC3 (118245966): replication factor C subunit 3 [K10756]
- RFC5 (118252995): replication factor C subunit 5 [K10756]
- PMS2 (118249104): mismatch repair endonuclease PMS2 [K10858]
